2-deoxy-D-ribose 1-phosphate degradation in Desulfarculus baarsii DSM 2075

Class: Carbohydrate degradation. Proteins placed by automatic annotation (unreviewed entries).

Sub-pathway: D-glyceraldehyde 3-phosphate and acetaldehyde from 2-deoxy-alpha-D-ribose 1-phosphate
Step 2 of 2: deoxyribose-phosphate aldolase (EC 4.1.2.4). Genes: deoC (Deba_3221, E1QLY9)
  2-deoxy-D-ribose 5-phosphate = D-glyceraldehyde 3-phosphate + acetaldehyde [RHEA:12821]
